Organism: Acetobacter okinawensis. Proteins placed by automatic annotation (unreviewed entries).

Sub-pathway: CoA from (R)-pantothenate
Step 1 of 5: pantothenate kinase (EC 2.7.1.33). Genes: coaX (HK26_00040, A0A252BYK5)
  (R)-pantothenate + ATP = (R)-4'-phosphopantothenate + ADP + H(+) [RHEA:16373]
Step 3 of 5: phosphopantothenoylcysteine decarboxylase (EC 4.1.1.36); phosphopantothenate--cysteine ligase (CTP) (EC 6.3.2.5). Genes: coaBC (HK26_11465, A0A252BXB2)
  N-[(R)-4-phosphopantothenoyl]-L-cysteine + H(+) = (R)-4'-phosphopantetheine + CO2 [RHEA:16793]
  (R)-4'-phosphopantothenate + L-cysteine + CTP = N-[(R)-4-phosphopantothenoyl]-L-cysteine + CMP + diphosphate + H(+) [RHEA:19397]
Step 4 of 5: pantetheine-phosphate adenylyltransferase (EC 2.7.7.3). Genes: coaD (HK26_08120, A0A252BRV9)
  (R)-4'-phosphopantetheine + ATP + H(+) = 3'-dephospho-CoA + diphosphate [RHEA:19801]
Step 5 of 5: dephospho-CoA kinase (EC 2.7.1.24). Genes: coaE (HK26_09545, A0A252BWG0)
  3'-dephospho-CoA + ATP = ADP + CoA + H(+) [RHEA:18245]

Pathway: coenzyme A biosynthesis (cofactor biosynthesis) in Acetobacter okinawensis.
